LOC104092719 targets
Nicotiana tomentosiformis, PlantRegMap

Genes with the motif in their promoter (432):
LOC104114205, LOC104090658, LOC104096172, LOC104115248, LOC104097089, LOC104114116, LOC104110246, LOC104109719, TRNAV-UAC, LOC104101767, LOC104093102, LOC104103439, LOC104104465, LOC104105585, LOC104098626, LOC104110976, LOC104101020, LOC104096392, LOC104108816, LOC104097652, LOC104097787, LOC104090023, LOC104087685, LOC104103897, LOC104109417,
LOC104114722, LOC104113104, LOC104117273, LOC104097278, LOC104105055, LOC104110931, LOC104116793, LOC104097421, LOC104115676, LOC104092917, LOC104089641, LOC104101353, LOC104091506, LOC104104438, LOC104121142, LOC104095301, LOC104110205, LOC104099233, LOC104120344, LOC104108855, LOC104084631, LOC104087802, LOC104103299, LOC104112635, LOC104085839,
LOC104105034, LOC104091344, LOC104094146, LOC104096785, LOC104100967, LOC104112279, LOC104092606, LOC104115903, LOC104093174, LOC104112656, LOC104117004, LOC104113341, LOC104104634, LOC104111695, LOC104118655, LOC104096731, LOC104085741, LOC104102165, LOC104093100, LOC104109721, LOC104094097, LOC104096794, LOC104085964, LOC104095500, LOC104118309,
LOC104093110, LOC104109573, LOC104110559, LOC104095323, LOC104108708, LOC104118146, LOC104085662, LOC104100067, LOC104085361, LOC104100047, LOC104093910, LOC104098493, LOC104095860, LOC104103374, LOC104095431, LOC104086667, LOC104094040, LOC104097293, LOC104090405, LOC104095670, LOC104098588, LOC104113220, LOC104090328, LOC104096826, LOC104097008,
LOC104117957, LOC104091409, LOC104110694, LOC104097454, LOC104087841, LOC104106435, LOC104104042, LOC104091923, LOC104113928, LOC104102635, LOC104101485, LOC104119280, LOC104104153, LOC104109921, LOC104086746, LOC104090789, LOC104115880, LOC104113757, LOC104098446, LOC104113796, LOC104101232, LOC104093240, LOC104116348, LOC104113079, LOC104094166,
LOC104111335, LOC104104776, LOC104087895, LOC104094728, LOC104094383, LOC104091449, LOC104112276, LOC104085997, LOC104100044, LOC104109967, LOC104100593, LOC104088343, LOC104088633, LOC104098228, LOC104091913, LOC104111124, LOC104108899, LOC104102858, LOC104091411, LOC104121526, LOC104105559, LOC104092602, LOC104099427, LOC104096658, LOC104091170,
LOC104115395, LOC104091630, LOC104084652, LOC104111204, LOC104099146, LOC104119369, LOC104106363, LOC104105370, LOC104087687, LOC104096352, LOC104119966, LOC104114663, LOC104115739, LOC104087503, LOC104112193, LOC104110697, LOC104119714, LOC104090554, LOC104114842, LOC104108273, LOC104086592, LOC104114373, LOC104119451, LOC104096122, LOC104088232,
LOC104118870, LOC104112052, LOC104097745, LOC104120739, LOC104110353, LOC104102144, LOC104112795, LOC104103045, LOC104092391, LOC104102033, TRNAQ-UUG, LOC104104522, LOC104086955, LOC104086456, LOC104088390, LOC104104909, LOC104084781, LOC104107370, LOC104119106, LOC104097985, LOC104108408, LOC104097445, LOC104113532, LOC104114136, LOC104097714,
LOC104102636, LOC104120906, LOC104105736, LOC104117309, LOC104118487, LOC104095005, LOC104110363, LOC104108521, LOC104114533, LOC104088696, LOC104115218, LOC104121681, LOC104104977, LOC104106947, LOC104091891, LOC104099214, LOC104114631, LOC104116626, LOC104118238, LOC104107575, LOC104110772, LOC104116403, LOC104087341, LOC104111780, LOC104103046,
LOC104104604, LOC104117236, LOC104115723, LOC104091427, LOC104096393, LOC104112090, LOC104092471, TRNAE-CUC, LOC104105769, LOC104118568, LOC104090216, LOC104119563, LOC104084825, LOC104099568, LOC104088635, LOC104099999, LOC104108196, LOC104098795, LOC104116043, LOC104088277, LOC104117325, LOC104105245, LOC104101134, LOC104110885, LOC104106399,
LOC104097513, LOC104121213, LOC104093563, LOC104118866, LOC104104298, LOC104095826, LOC104098924, LOC104108330, LOC104121514, LOC104121635, LOC104114437, LOC104102158, LOC104108261, LOC104118488, LOC104115512, LOC104114507, LOC104111707, LOC104117274, LOC104098838, LOC104090231, LOC104084498, LOC104106449, LOC104106776, LOC104120543, LOC104099076,
LOC104106125, LOC104116525, LOC104113633, LOC104106608, LOC104099110, LOC104101140, LOC104084713, LOC104094484, LOC104088946, LOC104111924, LOC104110330, LOC104118623, LOC104103267, LOC104119479, LOC104096686, LOC104095774, LOC104115466, LOC104117142, LOC104094643, LOC104118129, LOC104085914, LOC104102274, LOC104115370, LOC104116330, LOC104105324,
LOC104106635, LOC104087604, LOC104091980, LOC104090528, LOC104098601, LOC104084741, LOC104092688, LOC104119040, LOC104115202, LOC104102506, LOC104094874, LOC104113736, LOC104087307, LOC104109309, LOC104088782, LOC104105619, LOC104121018, LOC104086644, LOC104115153, LOC104099305, LOC104105150, LOC104087908, TRNAS-GCU, LOC104090476, LOC104114379,
LOC104120402, LOC104102280, LOC104091373, LOC104097369, LOC104088706, LOC104086793, LOC104099573, LOC104107601, LOC104109998, LOC104085226, LOC104121382, LOC104088006, LOC104087012, LOC104114279, LOC104093101, LOC104121406, LOC104093633, LOC104116929, LOC104120507, LOC104114853, LOC104119038, LOC104109563, LOC104108482, LOC104107498, LOC104096200,
LOC104118280, LOC104094838, LOC104106974, LOC104086763, LOC104115498, LOC104104136, LOC104116882, LOC104088456, LOC104116754, LOC104109129, LOC104107296, LOC104113824, LOC104089782, LOC104089185, LOC104093324, LOC104090760, LOC104095960, LOC104107706, LOC104088915, LOC104110717, LOC104112692, LOC104120924, LOC104106152, LOC104098514, LOC104111491,
LOC104085148, LOC104097275, LOC104100330, LOC104118715, LOC104115974, LOC104104001, LOC104098567, LOC104115341, LOC104101178, LOC104108161, LOC104113778, LOC104093990, LOC104093009, LOC104085024, LOC104121307, LOC104121500, LOC104113395, LOC104100704, LOC104098418, LOC104121003, LOC104097931, LOC104115145, LOC104101449, LOC104089540, LOC104096135,
LOC104118826, LOC104115438, LOC104095972, LOC104109161, LOC104106913, LOC104091033, LOC104084488, LOC104089806, LOC104089780, LOC104099107, LOC104103875, LOC104110275, TRNAK-CUU, LOC104102737, LOC104099651, LOC104096973, LOC104117026, LOC104100382, LOC104115471, LOC104109152, LOC104115850, LOC104108322, LOC104089767, LOC104088736, LOC104095601,
LOC104106886, LOC104118967, LOC104116589, LOC104100559, LOC104110897, LOC104085071, LOC104097000
